Methylamine degradation in Amycolatopsis bartoniae

Class: One-carbon metabolism. Proteins placed by automatic annotation (unreviewed entries).

Other members. Genes: GCM10017566_62610 (A0A8H9MF84)
